Organism: Canis lupus familiaris

Ligands in cell-cell communication lists:
FAM3B: listed by ConnectomeDB2025; inferred from the human pair; PMID 33975953
FGF1 (Fibroblast growth factor 1 (Fragment)): listed by ConnectomeDB2025; inferred from the human pair; PMID 10336501, 10736564, 16597617, 22442730, 8663044
FGF16: listed by ConnectomeDB2025; inferred from the human pair; PMID 16597617
FGF17: listed by ConnectomeDB2025; inferred from the human pair; PMID 16597617
FGF19: listed by ConnectomeDB2025; inferred from the human pair; PMID 10525310, 14730967, 16597617
FGF2: listed by ConnectomeDB2025; inferred from the human pair; PMID 10950949, 8530375
FGF20: listed by ConnectomeDB2025; inferred from the human pair; PMID 16597617
FGF21: listed by ConnectomeDB2025; inferred from the human pair; PMID 16597617
FGF23: listed by ConnectomeDB2025; inferred from the human pair; PMID 16081635, 16597617
FGF4: listed by ConnectomeDB2025; inferred from the human pair; PMID 8663044
FGF5 (Fibroblast growth factor 5): listed by ConnectomeDB2025; inferred from the human pair; PMID 8663044
FGF6: listed by ConnectomeDB2025; inferred from the human pair; PMID 1385111, 8663044
FGF6A: listed by ConnectomeDB2025; inferred from the human pair; PMID 16597617
FGF8 (Fibroblast growth factor 8 (Fragment)): listed by ConnectomeDB2025; inferred from the human pair; PMID 10736564, 16597617, 8663044
FGF9: listed by ConnectomeDB2025; inferred from the human pair; PMID 8663044

Receptor: FGFR4